Lipid metabolism > lipid degradation > fatty acid degradation > glyoxylate cycle > acetate-malate shunt
Aegilops tauschii, MapMan bin assignment (PLAZA 5.0)

Identifier: 5.7.3.6.6
Parent bin: Lipid metabolism > lipid degradation > fatty acid degradation > glyoxylate cycle
Child terms with annotated genes: Lipid metabolism > lipid degradation > fatty acid degradation > glyoxylate cycle > acetate-malate shunt > peroxisomal acetyl-CoA synthetase (ACN/BZU) (2)

Lipid metabolism > lipid degradation > fatty acid degradation > glyoxylate cycle > acetate-malate shunt > peroxisomal acetyl-CoA synthetase (ACN/BZU) (2):
- AET4Gv20486800
- AET4Gv20486900
